EMBL GEMs Thermocrinis albus DSM 14484: Cysteine Metabolism
Organism: Thermocrinis albus DSM 14484
9 reactions and 9 genes.
The model file names no subsystems; reactions are grouped by the subsystem or pathway that their identifiers have in BiGG, VMH, KEGG or MetaCyc, so a group may be only a fragment of its pathway.

1. Alanyl aminopeptidase (cys-gly) (AMPTASECG), EC 3.4.13.18
   Cys-Gly + H2O → L-Cysteine + Glycine  (cytosol)
   Genes: WP_012991301.1 or WP_012991824.1

2. Cysteine desulfurase (CYSDSF)
   L-Cysteine → L-Alanine + Sulfur  (cytosol)
   Genes: WP_012991301.1

3. Cysteine transaminase (CYSTA), EC 2.6.1.3
   2-Oxoglutarate + L-Cysteine ⇌ L-Glutamate + Mercaptopyruvate  (cytosol)
   Genes: WP_012992553.1

4. 3',5'-bisphosphate nucleotidase (BPNT), EC 3.1.3.7
   H2O + Adenosine 3',5'-bisphosphate → AMP + Phosphate  (cytosol)
   Genes: WP_012992516.1

5. Sulfate adenyltransferase (SADT2), EC 2.7.7.4
   ATP + GTP + H2O + Sulfate → Adenosine 5'-phosphosulfate + GDP + Phosphate + Diphosphate  (cytosol)
   Genes: WP_012991674.1

6. Adenylyl-sulfate kinase (ADSK), EC 2.7.1.25
   Adenosine 5'-phosphosulfate + ATP → ADP + H+ + 3'-Phosphoadenylyl sulfate  (cytosol)
   Genes: WP_012991300.1

7. Serine O-acetyltransferase (SERAT), EC 2.3.1.30
   Acetyl-CoA + L-Serine ⇌ O-Acetyl-L-serine + CoA  (cytosol)
   Genes: WP_012992033.1

8. Cysteine synthase (CYSS), EC 2.5.1.65
   O-Acetyl-L-serine + Hydrogen sulfide → Acetate + L-Cysteine + H+  (cytosol)
   Genes: WP_012991870.1

9. O-acetyl-L-serine sulfhydrylase (SLCYSS), EC 2.5.1.47
   O-Acetyl-L-serine + Thiosulfate → Acetate + S-Sulfo-L-cysteine  (cytosol)
   Genes: WP_012991281.1 or WP_012991870.1